Organism: Digitaria exilis
Source: MapMan bin assignment (PLAZA 5.0)

C1-class protease (44):
Dexi7B01G0022640, Dexi7B01G0002220, Dexi6B01G0008550, Dexi6B01G0008610, Dexi7B01G0002230, Dexi1B01G0015160, Dexi6B01G0008560, Dexi9A01G0008530, Dexi1A01G0025300, Dexi6A01G0009730, Dexi7B01G0002250, Dexi7A01G0002600, Dexi7A01G0001300, Dexi1B01G0024190, Dexi2A01G0018910, Dexi7A01G0001290, Dexi8A01G0005040, Dexi7A01G0022510, Dexi7A01G0001340, Dexi9B01G0008110, Dexi3A01G0008340, Dexi5A01G0003790, Dexi2B01G0025320, Dexi3B01G0008400, Dexi2B01G0017660,
Dexi7A01G0021060, Dexi7B01G0002190, Dexi9B01G0026220, Dexi1B01G0013070, Dexi6A01G0009720, Dexi7B01G0003640, Dexi1A01G0013850, Dexi1A01G0016260, Dexi2A01G0026670, Dexi7B01G0021770, Dexi6B01G0008590, Dexi9A01G0027180, Dexi7A01G0001280, Dexi5B01G0003810, Dexi7A01G0021890, Dexi6A01G0009770, Dexi7A01G0022470, Dexi7B01G0023200, Dexi7B01G0023230

C2-class calcium-activated protease (2):
Dexi9A01G0038160, Dexi9B01G0037100

C13-class asparaginyl endopeptidase (8):
Dexi3B01G0014770, Dexi1B01G0020470, Dexi7B01G0014770, Dexi5A01G0017640, Dexi3A01G0014580, Dexi5B01G0017950, Dexi1A01G0021850, Dexi7A01G0013930

C15-class pyrrolidone-carboxylate (3):
Dexi5A01G0015920, Dexi9A01G0034660, Dexi9B01G0033420

C26-class gamma-glutamyl (8):
Dexi2B01G0016880, Dexi1A01G0006440, Dexi9A01G0013050, Dexi1B01G0006120, Dexi1B01G0006150, Dexi2A01G0017950, Dexi9B01G0015400, Dexi1A01G0006410

C50-class protease separase (2):
Dexi1A01G0028010, Dexi1B01G0027500

C97-class (14):
Dexi1A01G0031110, Dexi1B01G0030110, Dexi4A01G0000430, Dexi4A01G0006060, Dexi4B01G0000490, Dexi4B01G0004790, Dexi7A01G0014490, Dexi7B01G0015370, Dexi9A01G0020880, Dexi9A01G0030490, Dexi9A01G0048630, Dexi9B01G0020410, Dexi9B01G0029390, Dexi9B01G0048060

MapMan bin: Protein homeostasis > proteolysis > cysteine-type peptidase activities
Identifier: 19.4.1
Parent bin: Protein homeostasis > proteolysis
Child terms with annotated genes: Protein homeostasis > proteolysis > cysteine-type peptidase activities > C1-class protease (Papain) (44); Protein homeostasis > proteolysis > cysteine-type peptidase activities > C2-class calcium-activated protease (Phytocalpain) (2); Protein homeostasis > proteolysis > cysteine-type peptidase activities > C13-class asparaginyl endopeptidase (Legumain) (8); Protein homeostasis > proteolysis > cysteine-type peptidase activities > C15-class pyrrolidone-carboxylate peptidase (3); Protein homeostasis > proteolysis > cysteine-type peptidase activities > C26-class gamma-glutamyl peptidase (8); Protein homeostasis > proteolysis > cysteine-type peptidase activities > C50-class protease separase (AESP) (2); Protein homeostasis > proteolysis > cysteine-type peptidase activities > C97-class peptidase (PPPDE) (14)
